Organism: Breznakiella homolactica RmG30, genome GCF_016616095.2 (Spirochaetota); 4 of 12 orthologous groups of one pathway present.

- MenH, 2-succinyl-6-hydroxy-2,4-cyclohexadiene-1-carboxylate synthase (COG0596; EC 4.2.99.20): JFL75_RS07445 (WP_215626048.1, 226 aa), JFL75_RS09455 (WP_215626437.1, 367 aa), JFL75_RS14485 (WP_215627390.1, 349 aa), JFL75_RS19680 (WP_215628378.1, 292 aa)
- MenE/FadK, O-succinylbenzoic acid-CoA ligase (COG0318; EC 6.2.1.26): JFL75_RS13495 (WP_215627197.1, 549 aa)
- FadM, 1,4-dihydroxy-2-naphthoyl-CoA hydrolase (COG0824; EC 3.1.2.28): JFL75_RS09735 (WP_215628755.1, 133 aa), JFL75_RS11210 (WP_215626779.1, 133 aa), JFL75_RS15760 (WP_223292670.1, 142 aa)
- MtnN, Futalosine hydrolase (COG0775; EC 3.2.2.26): JFL75_RS12415 (WP_215627001.1, 236 aa)
Not found in this genome: MenF (COG1169), MenD (COG1165), MenC (COG1441), MenB (COG0447), MenA (COG1575), MqnA (COG1427), Add (COG1816), MqnD (COG2107)

Pathway or system: Menaquinone biosynthesis.
